L-proline biosynthesis in Labeo rohita

Class: Amino-acid biosynthesis. Proteins placed by automatic annotation (unreviewed entries).

Sub-pathway: L-glutamate 5-semialdehyde from L-glutamate
Step 2 of 2: glutamate-5-semialdehyde dehydrogenase (EC 1.2.1.41); glutamate 5-kinase (EC 2.7.2.11). Genes: ROHU_031386 (A0A498LMW6)
  L-glutamate 5-semialdehyde + phosphate + NADP(+) = L-glutamyl 5-phosphate + NADPH + H(+) [RHEA:19541]
  L-glutamate + ATP = L-glutamyl 5-phosphate + ADP [RHEA:14877]

Sub-pathway: L-proline from L-glutamate 5-semialdehyde
Step 1 of 1: pyrroline-5-carboxylate reductase (EC 1.5.1.2). Genes: ROHU_028881 (A0A498M3J5)
  L-proline + NAD(+) = (S)-1-pyrroline-5-carboxylate + NADH + 2 H(+) [RHEA:14105]
  L-proline + NADP(+) = (S)-1-pyrroline-5-carboxylate + NADPH + 2 H(+) [RHEA:14109]
Step 1 of 1: pyrroline-5-carboxylate reductase (EC 1.5.1.2). Genes: ROHU_023125 (A0A498MNH2), ROHU_014579 (A0A498NTF0)
  L-proline + NADP(+) = (S)-1-pyrroline-5-carboxylate + NADPH + 2 H(+) [RHEA:14109]
  L-proline + NAD(+) = (S)-1-pyrroline-5-carboxylate + NADH + 2 H(+) [RHEA:14105]
